# Micromonospora sp. CCTCC AA 2012012

Carbohydrate-active enzymes of this genome, by CAZy family (locus or protein name [GenBank protein]).
Taxonomy ID: 3111921
Lineage: cellular organisms; Bacteria; Bacillati; Actinomycetota; Actinomycetes; Micromonosporales; Micromonosporaceae; Micromonospora; unclassified Micromonospora
Glycoside Hydrolases (GH) in 110 proteins; GlycosylTransferases (GT) in 80 proteins; Polysaccharide Lyases (PL) in 1 proteins; Carbohydrate Esterases (CE) in 11 proteins; Auxiliary Activitys (AA) in 4 proteins; Carbohydrate-Binding Modules (CBM) in 71 proteins

GH1
  VK199_01095 [XBP94042.1]
  VK199_15250 [XBP91039.1]
  VK199_08765 [XBP95468.1]
  VK199_03770 [XBP94544.1]
  VK199_26505 [XBP93111.1]
GH2
  VK199_17005 [XBP91361.1]
GH3
  VK199_14510 [XBP96555.1]
  VK199_10360 [XBP95774.1]
  VK199_17245 [XBP91409.1]
  VK199_10300 [XBP95762.1]
  VK199_01010 [XBP94026.1]
  VK199_13425 [XBP96348.1]
GH5
  VK199_17000 [XBP91360.1]
GH5+CBM2
  VK199_15830 [XBP91146.1]
  VK199_14890 [XBP90974.1]
GH5+CBM23
  VK199_08965 [XBP95506.1]
GH6
  VK199_10590 [XBP95817.1]
  VK199_10195 [XBP95741.1]
GH6+CBM2
  VK199_21000 [XBP92099.1]
GH9+CBM3+CBM2
  VK199_15215 [XBP91032.1]
GH10+CBM2
  VK199_06280 [XBP94996.1]
GH12+CBM13
  VK199_09460 [XBP95601.1]
GH12+CBM2
  VK199_17600 [XBP91472.1]
GH13
  VK199_29910 [XBP96843.1]
  VK199_00880 [XBP94003.1]
  VK199_29370 [XBP93639.1]
  VK199_19535 [XBP91822.1]
  VK199_06105 (TreY) [XBP94963.1]
  VK199_14005 [XBP96456.1]
GH13+CBM20+CBM20
  VK199_00805 [XBP93988.1]
GH13+CBM41+CBM41+CBM48+GH13
  VK199_03360 (PulA) [XBP94463.1]
GH15
  VK199_17620 [XBP91476.1]
  VK199_13615 [XBP96383.1]
  VK199_30235 (OtsB) [XBP96848.1]
  VK199_07775 [XBP95280.1]
  VK199_09420 [XBP95593.1]
  VK199_01170 [XBP94054.1]
GH16+CBM13
  VK199_10365 [XBP95775.1]
GH16+CBM6
  VK199_29350 [XBP93635.1]
GH20
  VK199_12165 [XBP96115.1]
  VK199_00550 [XBP93940.1]
GH25
  VK199_19200 [XBP91766.1]
  VK199_11505 [XBP95990.1]
GH26
  VK199_24250 [XBP92694.1]
  VK199_07150 [XBP95160.1]
GH26+CBM59
  VK199_18065 [XBP91562.1]
GH27
  VK199_05240 [XBP94801.1]
GH30+CBM13
  VK199_08770 [XBP95469.1]
GH36
  VK199_14870 [XBP90970.1]
GH42
  VK199_14850 [XBP90966.1]
GH43
  VK199_10730 [XBP95845.1]
  VK199_26840 [XBP93171.1]
GH44
  VK199_02025 (fragment) [XBP94216.1]
GH51
  VK199_26860 [XBP93175.1]
GH55
  VK199_20255 [XBP91958.1]
GH63
  VK199_05725 (fragment) [XBP96615.1]
GH64
  VK199_12710 [XBP96214.1]
GH65
  VK199_21270 [XBP92153.1]
GH74+CBM2
  VK199_07000 [XBP95133.1]
GH81
  VK199_10155 [XBP95733.1]
GH114
  VK199_16640 [XBP91295.1]
GH133
  VK199_03670 [XBP94524.1]
GH172
  VK199_05905 [XBP94927.1]
GH176
  VK199_26395 [XBP93089.1]
  VK199_30075 [XBP93771.1]
  VK199_14395 [XBP96533.1]
  VK199_07355 [XBP95200.1]
GH184
  VK199_29625 [XBP93686.1]
  VK199_08060 [XBP95336.1]
  VK199_25220 [XBP92863.1]
  VK199_05815 [XBP94911.1]
  VK199_20575 [XBP92017.1]
  VK199_04955 [XBP94754.1]
  VK199_29675 [XBP93696.1]
  VK199_06010 [XBP94947.1]
  VK199_14990 [XBP90993.1]
  VK199_13760 [XBP96410.1]
  VK199_06380 [XBP95015.1]
  VK199_08020 [XBP95328.1]
  VK199_07400 [XBP95209.1]
  VK199_08015 [XBP95327.1]
  VK199_13885 [XBP96432.1]
  VK199_00300 [XBP93896.1]
GHnc
  VK199_02910 [XBP94380.1]
  VK199_26810 [XBP96808.1]
  VK199_24310 [XBP92705.1]
  VK199_05895 [XBP94925.1]
  VK199_25700 [XBP92955.1]
  VK199_03675 [XBP94525.1]
  VK199_14410 [XBP96536.1]
GHnc+CBM50
  VK199_10295 [XBP95761.1]
GT1
  VK199_12075 [XBP96097.1]
  VK199_12120 [XBP96106.1]
  VK199_24290 (fragment) [XBP92702.1]
  VK199_24295 (fragment) [XBP96789.1]
  VK199_12000 [XBP96082.1]
  VK199_12125 [XBP96107.1]
  VK199_10040 (fragment) [XBP95711.1]
  VK199_25060 (fragment) [XBP92833.1]
  VK199_11950 [XBP96072.1]
  VK199_11980 [XBP96078.1]
  VK199_12130 [XBP96108.1]
GT2
  VK199_05925 [XBP94931.1]
  VK199_24380 [XBP92719.1]
  VK199_14085 [XBP96472.1]
  VK199_21290 [XBP92157.1]
  VK199_10600 [XBP95819.1]
  VK199_01015 [XBP94027.1]
  VK199_06060 [XBP94956.1]
  VK199_11750 [XBP96032.1]
  VK199_24305 [XBP92704.1]
  VK199_17295 [XBP91418.1]
  VK199_09570 [XBP95621.1]
  VK199_13510 [XBP96364.1]
  VK199_13945 [XBP96444.1]
  VK199_07985 [XBP95321.1]
  VK199_02100 [XBP94230.1]
  VK199_08620 [XBP95440.1]
  VK199_14265 [XBP96508.1]
  VK199_07145 [XBP95159.1]
GT4
  VK199_18675 [XBP91671.1]
  VK199_26545 (MshA) [XBP93119.1]
  VK199_24590 [XBP96792.1]
  VK199_01900 [XBP94194.1]
  VK199_14280 [XBP96511.1]
  VK199_13995 (GlgA) [XBP96454.1]
  VK199_13930 [XBP96441.1]
  VK199_29240 [XBP96835.1]
  VK199_06180 [XBP94977.1]
  VK199_14135 [XBP96482.1]
  VK199_14130 [XBP96481.1]
  VK199_24210 [XBP92686.1]
  VK199_03665 [XBP94523.1]
  VK199_12475 [XBP96173.1]
  VK199_28270 [XBP93434.1]
  VK199_14100 (fragment) [XBP96475.1]
  VK199_06095 [XBP94961.1]
  VK199_10620 [XBP95823.1]
  VK199_11685 [XBP96023.1]
  VK199_13490 [XBP96361.1]
  VK199_28985 [XBP93570.1]
  VK199_05930 [XBP96618.1]
  VK199_13285 [XBP96322.1]
GT9
  VK199_21575 [XBP92212.1]
  VK199_14300 [XBP96514.1]
  VK199_14270 (fragment) [XBP96509.1]
  VK199_13470 [XBP96357.1]
GT20
  VK199_01960 [XBP94205.1]
  VK199_30240 [XBP93795.1]
GT26
  VK199_23345 [XBP92531.1]
GT28
  VK199_10570 [XBP95813.1]
  VK199_02290 (MurG) [XBP94265.1]
GT39
  VK199_19685 [XBP91850.1]
GT51
  VK199_23790 [XBP92610.1]
  VK199_10215 [XBP95745.1]
  VK199_03495 [XBP94489.1]
  VK199_29550 [XBP93671.1]
  VK199_30215 [XBP93792.1]
  VK199_24925 [XBP92807.1]
GT81
  VK199_06185 [XBP96622.1]
GT87
  VK199_17395 [XBP91434.1]
  VK199_16085 [XBP91194.1]
  VK199_23890 [XBP92629.1]
GT119
  VK199_02285 [XBP96577.1]
  VK199_23315 [XBP96775.1]
GTnc
  VK199_14275 [XBP96510.1]
  VK199_14120 [XBP96479.1]
  VK199_21570 [XBP92211.1]
  VK199_13495 [XBP96362.1]
CE1
  VK199_01645 [XBP94146.1]
CE4
  VK199_29490 [XBP93661.1]
  VK199_26355 [XBP93082.1]
  VK199_10565 [XBP95812.1]
  VK199_22630 [XBP92403.1]
CE4+GT2
  VK199_21025 [XBP92104.1]
  VK199_22295 [XBP92342.1]
CE9
  VK199_26020 (NagA) [XBP93018.1]
CE14
  VK199_07190 [XBP95168.1]
  VK199_28695 (MshB) [XBP93516.1]
  VK199_18750 (McA) [XBP91685.1]
AA10
  VK199_18190 [XBP91586.1]
AA10+CBM12
  VK199_09500 [XBP95609.1]
  VK199_17335 [XBP91426.1]
AA10+CBM2
  VK199_03385 [XBP94468.1]
CBM2
  VK199_26945 [XBP93191.1]
  VK199_02030 [XBP94217.1]
  VK199_17635 [XBP91479.1]
  VK199_11405 [XBP95971.1]
  VK199_03355 [XBP94462.1]
CBM2+CBM32+GH26
  VK199_24675 (fragment) [XBP92763.1]
CBM2+GH18
  VK199_02040 [XBP94219.1]
  VK199_09495 [XBP95608.1]
  VK199_29355 [XBP93636.1]
CBM2+GH48
  VK199_03775 [XBP96591.1]
CBM2+GH5
  VK199_08785 [XBP95472.1]
CBM2+GH5+CBM59
  VK199_02890 [XBP94376.1]
CBM2+GH6
  VK199_29800 [XBP93718.1]
CBM3
  VK199_17795 [XBP91511.1]
CBM4+GH9+CBM2
  VK199_13670 [XBP96394.1]
CBM6+CBM13
  VK199_09220 [XBP96640.1]
  VK199_09215 [XBP95556.1]
CBM12+GH18
  VK199_08780 [XBP95471.1]
CBM13
  VK199_18135 [XBP91575.1]
CBM16
  VK199_25960 [XBP93007.1]
CBM20
  VK199_10340 [XBP95770.1]
CBM22+GH10
  VK199_09985 [XBP95702.1]
CBM25+CBM25+GH13
  VK199_01515 [XBP94120.1]
CBM32
  VK199_02980 [XBP94394.1]
CBM32+CBM32+GH55
  VK199_06990 [XBP95131.1]
CBM32+GHnc
  VK199_27745 [XBP93336.1]
CBM32+PL7
  VK199_03785 (fragment) [XBP96592.1]
CBM48+GH13
  VK199_06110 (TreZ) [XBP94964.1]
  VK199_14010 (GlgB) [XBP96457.1]
  VK199_06100 (GlgX) [XBP94962.1]
CBM50
  VK199_04855 [XBP94734.1]
  VK199_22550 [XBP92387.1]
  VK199_20635 [XBP92029.1]
CBM57
  VK199_10000 [XBP95705.1]
CBM57+CBMnc
  VK199_24245 [XBP92693.1]
CBM57+GH5
  VK199_10020 [XBP96644.1]
CBM63
  VK199_17475 [XBP91448.1]
CBM84
  VK199_11365 [XBP95964.1]
CBM92+CBM92
  VK199_23745 [XBP92602.1]
  VK199_22840 [XBP92440.1]
CBMnc
  VK199_07280 [XBP95185.1]
  VK199_15505 [XBP91088.1]
  VK199_15430 [XBP91073.1]
CBMnc+GH13
  VK199_19510 [XBP91817.1]